Wybutosine-tRNA(Phe) biosynthesis in Tyrannus savana

Class: tRNA modification. Proteins placed by automatic annotation (unreviewed entries).

Member: tRNA(Phe) 7-[(3-amino-3-carboxypropyl)-4-demethylwyosine(37)-N(4)]-methyltransferase (EC 2.1.1.282). Genes: Tyw3 (TYRSAV_R03338, A0A7L0XMP9)
  4-demethyl-7-[(3S)-3-amino-3-carboxypropyl]wyosine(37) in tRNA(Phe) + S-adenosyl-L-methionine = 7-[(3S)-3-amino-3-carboxypropyl]wyosine(37) in tRNA(Phe) + S-adenosyl-L-homocysteine + H(+) [RHEA:36635]
Member: tRNA(Phe) {7-[3-amino-3-(methoxycarbonyl)propyl]wyosine(37)-N}-methoxycarbonyltransferase (EC 2.3.1.231); tRNA(Phe) [7-(3-amino-3-carboxypropyl)wyosine(37)-O]-methyltransferase (EC 2.1.1.290). Genes: Lcmt2 (TYRSAV_R10122, A0A7L0XVS5)
  7-[(3S)-(3-amino-3-methoxycarbonyl)propyl]wyosine(37) in tRNA(Phe) + S-adenosyl-L-methionine + CO2 = wybutosine(37) in tRNA(Phe) + S-adenosyl-L-homocysteine + 2 H(+) [RHEA:37119]
  7-[(3S)-3-amino-3-carboxypropyl]wyosine(37) in tRNA(Phe) + S-adenosyl-L-methionine = 7-[(3S)-(3-amino-3-methoxycarbonyl)propyl]wyosine(37) in tRNA(Phe) + S-adenosyl-L-homocysteine [RHEA:36903]
Other members. Genes: Tyw1 (TYRSAV_R13140, A0A7L0XIS6)
